Lipid metabolism > lipid degradation > fatty acid degradation > auxiliary degradation activities > dienoyl-CoA isomerase
Cucumis sativus L., MapMan bin assignment (PLAZA 5.0)

Identifier: 5.7.3.5.2
Parent bin: Lipid metabolism > lipid degradation > fatty acid degradation > auxiliary degradation activities

Genes assigned to this bin (1):
- CsaV3_4G002910
